Phenylalanine, tyrosine and tryptophan biosynthesis - Nautilia profundicola
KEGG pathway nam00400
Organism: Nautilia profundicola (Prokaryotes > Bacteria > Campylobacterota > Nautilia)
Derived from the reference map by orthology, which does not show that the pathway is active here.
Class: Metabolism > Amino acid metabolism

[Shikimate pathway, phosphoenolpyruvate + erythrose-4P => chorismate (module M00022, complete in this genome)]
Step 1: Phosphoenolpyruvate + D-Erythrose 4-phosphate => 2-Dehydro-3-deoxy-D-arabino-heptonate 7-phosphate. Phosphoenolpyruvate + D-Erythrose 4-phosphate + H2O <=> 2-Dehydro-3-deoxy-D-arabino-heptonate 7-phosphate + Orthophosphate (R01826, EC 2.5.1.54). Catalysed by 3-deoxy-7-phosphoheptulonate synthase: NAMH_1412.
Step 2: 2-Dehydro-3-deoxy-D-arabino-heptonate 7-phosphate => 3-Dehydroquinate. 2-Dehydro-3-deoxy-D-arabino-heptonate 7-phosphate <=> 3-Dehydroquinate + Orthophosphate (R03083, EC 4.2.3.4). Catalysed by 3-dehydroquinate synthase: aroB (NAMH_0479).
Step 3: 3-Dehydroquinate <=> 3-Dehydroshikimate. 3-Dehydroquinate <=> 3-Dehydroshikimate + H2O (R03084, EC 4.2.1.10). Catalysed by 3-dehydroquinate dehydratase II: aroQ (NAMH_1354).
Step 4: 3-Dehydroshikimate <=> Shikimate. Shikimate + NADP+ <=> 3-Dehydroshikimate + NADPH + H+ (R02413, EC 1.1.1.25). Catalysed by shikimate dehydrogenase: aroE (NAMH_0904).
Step 5: Shikimate => Shikimate 3-phosphate. ATP + Shikimate <=> ADP + Shikimate 3-phosphate (R02412, EC 2.7.1.71). Catalysed by shikimate kinase: aroK (NAMH_0280).
Step 6: Shikimate 3-phosphate <=> 5-O-(1-Carboxyvinyl)-3-phosphoshikimate. Phosphoenolpyruvate + Shikimate 3-phosphate <=> Orthophosphate + 5-O-(1-Carboxyvinyl)-3-phosphoshikimate (R03460, EC 2.5.1.19). Catalysed by 3-phosphoshikimate 1-carboxyvinyltransferase: aroA (NAMH_0909).
Step 7: 5-O-(1-Carboxyvinyl)-3-phosphoshikimate => Chorismate. 5-O-(1-Carboxyvinyl)-3-phosphoshikimate <=> Chorismate + Orthophosphate (R01714, EC 4.2.3.5). Catalysed by chorismate synthase: aroC (NAMH_0100).

[Tryptophan biosynthesis, chorismate => tryptophan (module M00023, complete in this genome)]
Step 1: Chorismate => Anthranilate. Chorismate + Ammonia <=> Anthranilate + Pyruvate + H2O (R00985, EC 4.1.3.27). Catalysed by anthranilate synthase component I: NAMH_0901; anthranilate synthase component II: NAMH_0711. Alternatively: Chorismate + L-Glutamine <=> Anthranilate + Pyruvate + L-Glutamate (R00986, EC 4.1.3.27). Catalysed by anthranilate synthase component I: NAMH_0901; anthranilate synthase component II: NAMH_0711.
Step 2: Anthranilate <=> N-(5-Phospho-D-ribosyl)anthranilate. N-(5-Phospho-D-ribosyl)anthranilate + Diphosphate <=> Anthranilate + 5-Phospho-alpha-D-ribose 1-diphosphate (R01073, EC 2.4.2.18). Catalysed by anthranilate phosphoribosyltransferase: trpD (NAMH_0786).
Step 3: N-(5-Phospho-D-ribosyl)anthranilate <=> 1-(2-Carboxyphenylamino)-1-deoxy-D-ribulose 5-phosphate (R03509, EC 5.3.1.24). Catalysed by phosphoribosylanthranilate isomerase: trpF (NAMH_0232).
Step 4: 1-(2-Carboxyphenylamino)-1-deoxy-D-ribulose 5-phosphate <=> Indoleglycerol phosphate. 1-(2-Carboxyphenylamino)-1-deoxy-D-ribulose 5-phosphate <=> Indoleglycerol phosphate + CO2 + H2O (R03508, EC 4.1.1.48). Catalysed by indole-3-glycerol phosphate synthase: trpC (NAMH_1219).
Step 5: Indoleglycerol phosphate <=> L-Tryptophan. L-Serine + Indoleglycerol phosphate <=> L-Tryptophan + D-Glyceraldehyde 3-phosphate + H2O (R02722, EC 4.2.1.20). Catalysed by tryptophan synthase alpha chain: trpA (NAMH_0681); tryptophan synthase beta chain: trpB (NAMH_0916), trpB (NAMH_1329).

[Tyrosine biosynthesis, chorismate => HPP => tyrosine (module M00025, partly present)]
Step 1: Chorismate <=> Prephenate (R01715, EC 5.4.99.5). Catalysed by chorismate mutase / prephenate dehydratase: NAMH_1103.
Step 2: Prephenate <=> 3-(4-Hydroxyphenyl)pyruvate. Prephenate + NAD+ <=> 3-(4-Hydroxyphenyl)pyruvate + CO2 + NADH + H+ (R01728, EC 1.3.1.12). Catalysed by prephenate dehydrogenase: NAMH_1475.
Step 3: 3-(4-Hydroxyphenyl)pyruvate <=> L-Tyrosine. L-Tyrosine + 2-Oxoglutarate <=> 3-(4-Hydroxyphenyl)pyruvate + L-Glutamate (R00734, EC 2.6.1.1, 2.6.1.9). Catalysed by aspartate aminotransferase: NAMH_0822; histidinol-phosphate aminotransferase: hisC (NAMH_1102).

[Further reactions]
* Prephenate => Phenylpyruvate. Prephenate <=> Phenylpyruvate + H2O + CO2 (R01373, EC 4.2.1.51). Catalysed by chorismate mutase / prephenate dehydratase: NAMH_1103.
* Phenylpyruvate <=> L-Phenylalanine. L-Phenylalanine + 2-Oxoglutarate <=> Phenylpyruvate + L-Glutamate (R00694, EC 2.6.1.1, 2.6.1.9). Catalysed by aspartate aminotransferase: NAMH_0822; histidinol-phosphate aminotransferase: hisC.
* L-Arogenate => L-Phenylalanine. L-Arogenate <=> L-Phenylalanine + H2O + CO2 (R00691, EC 4.2.1.51). Catalysed by chorismate mutase / prephenate dehydratase: NAMH_1103.
* Indoleglycerol phosphate <=> Indole. Indoleglycerol phosphate <=> Indole + D-Glyceraldehyde 3-phosphate (R02340, EC 4.2.1.20). Catalysed by tryptophan synthase alpha chain: trpA; tryptophan synthase beta chain: trpB.
* Indole => L-Tryptophan. L-Serine + Indole <=> L-Tryptophan + H2O (R00674, EC 4.2.1.20). Catalysed by tryptophan synthase alpha chain: trpA; tryptophan synthase beta chain: trpB.

[Modules complete in this genome]
* Shikimate pathway, phosphoenolpyruvate + erythrose-4P => chorismate (M00022)
* Tryptophan biosynthesis, chorismate => tryptophan (M00023)
